# Oxidative phosphorylation - Candidatus Thiothrix singaporensis
KEGG pathway this00190
Organism: Candidatus Thiothrix singaporensis (Prokaryotes > Bacteria > other Gammaproteobacteria > Thiothrix)
Derived from the reference map by orthology, which does not show that the pathway is active here.
Class: Metabolism > Energy metabolism

Reactions
Succinate + Quinone => Fumarate + Hydroquinone. Quinone + Succinate <=> Hydroquinone + Fumarate (R02164, EC 1.3.5.1). Catalysed by succinate dehydrogenase flavoprotein subunit: HZT40_05670; succinate dehydrogenase iron-sulfur subunit: HZT40_05665; succinate dehydrogenase cytochrome b subunit: sdhC (HZT40_05680).
Ubiquinone + NADH + H+ => Ubiquinol + NAD+. Ubiquinone + NADH + H+ + 4 H+ <=> Ubiquinol + NAD+ + 4 H+ (R11945, EC 7.1.1.2). Catalysed by NADH-quinone oxidoreductase subunit B: HZT40_14365; NADH-quinone oxidoreductase subunit C: HZT40_16385, HZT40_14370; NADH-quinone oxidoreductase subunit D: HZT40_16380; NADH-quinone oxidoreductase subunit E: HZT40_16375, HZT40_05640; NADH-quinone oxidoreductase subunit F: nuoF (HZT40_16370); NADH-quinone oxidoreductase subunit G: HZT40_16365; NADH-quinone oxidoreductase subunit H: nuoH (HZT40_16360), HZT40_14360; NADH-quinone oxidoreductase subunit I: nuoI (HZT40_16355); NADH-quinone oxidoreductase subunit J: HZT40_16350; NADH-quinone oxidoreductase subunit K: nuoK (HZT40_16345); NADH-quinone oxidoreductase subunit L: nuoL (HZT40_16340); NADH-quinone oxidoreductase subunit M: HZT40_20770, HZT40_20775, HZT40_20795; NADH-quinone oxidoreductase subunit N: nuoN (HZT40_16330).

Other genes on the map
petA (HZT40_08180): ubiquinol-cytochrome c reductase iron-sulfur subunit [K00411; EC 7.1.1.8]
petA (HZT40_08755): ubiquinol-cytochrome c reductase iron-sulfur subunit [K00411; EC 7.1.1.8]
HZT40_08750: cytochrome b N-terminal domain-containing protein [K00412]
HZT40_08745: cytochrome c1 [K00413]
HZT40_10915: cytochrome C oxidase subunit IV family protein [K02277; EC 7.1.1.9]
HZT40_10205: cytochrome c oxidase subunit 3 [K02276; EC 7.1.1.9]
HZT40_10255: cytochrome c oxidase subunit 3 [K02276; EC 7.1.1.9]
ctaD (HZT40_10215): cytochrome c oxidase subunit I [K02274; EC 7.1.1.9]
HZT40_10265: cytochrome c oxidase subunit 1 [K02274; EC 7.1.1.9]
coxB (HZT40_10220): cytochrome c oxidase subunit II [K02275; EC 7.1.1.9]
coxB (HZT40_10270): cytochrome c oxidase subunit II [K02275; EC 7.1.1.9]
HZT40_10210: cytochrome c oxidase assembly protein [K02258]
HZT40_10260: cytochrome c oxidase assembly protein [K02258]
HZT40_10285: COX15/CtaA family protein [K02259; EC 1.17.99.9]
ccoN (HZT40_03835): cytochrome-c oxidase, cbb3-type subunit I [K00404; EC 7.1.1.9]
ccoN (HZT40_14190): cytochrome-c oxidase, cbb3-type subunit I [K00404; EC 7.1.1.9]
ccoO (HZT40_03840): cytochrome-c oxidase, cbb3-type subunit II [K00405]
ccoO (HZT40_14185): cytochrome-c oxidase, cbb3-type subunit II [K00405]
HZT40_03845: cbb3-type cytochrome c oxidase subunit 3 [K00407]
ccoP (HZT40_03850): cytochrome-c oxidase, cbb3-type subunit III [K00406]
ccoP (HZT40_14175): cytochrome-c oxidase, cbb3-type subunit III [K00406]
HZT40_08250: cytochrome ubiquinol oxidase subunit I [K00425; EC 7.1.1.7]
cydB (HZT40_08245): cytochrome d ubiquinol oxidase subunit II [K00426; EC 7.1.1.7]
cydX (HZT40_08240): cytochrome bd-I oxidase subunit CydX [K00424; EC 7.1.1.7]
HZT40_22165: c-type cytochrome [K08738]
HZT40_05030: cache domain-containing protein [K08738]
HZT40_15150: c-type cytochrome [K08738]
atpA (HZT40_15430): F0F1 ATP synthase subunit alpha [K02111; EC 7.1.2.2, 7.2.2.1]
HZT40_15235: alternate F1F0 ATPase, F1 subunit alpha [K02111; EC 7.1.2.2, 7.2.2.1]
atpD (HZT40_15420): F0F1 ATP synthase subunit beta [K02112; EC 7.1.2.2, 7.2.2.1]
HZT40_15175: F0F1 ATP synthase subunit beta [K02112; EC 7.1.2.2, 7.2.2.1]
HZT40_15240: F0F1 ATP synthase subunit gamma [K02115]
atpG (HZT40_15425): F0F1 ATP synthase subunit gamma [K02115]
HZT40_15435: F0F1 ATP synthase subunit delta [K02113]
HZT40_15415: F0F1 ATP synthase subunit epsilon [K02114]
HZT40_15205: F0F1 ATP synthase subunit epsilon [K02114]
atpB (HZT40_15450): F0F1 ATP synthase subunit A [K02108]
HZT40_15220: F0F1 ATP synthase subunit A [K02108]
HZT40_15440: F0F1 ATP synthase subunit B [K02109]
HZT40_15230: F0F1 ATP synthase subunit B [K02109]
atpE (HZT40_15445): F0F1 ATP synthase subunit C [K02110]
ppa (HZT40_17265): inorganic diphosphatase [K01507; EC 3.6.1.1]
ppk1 (HZT40_13930): polyphosphate kinase 1 [K00937; EC 2.7.4.1]
ppk2 (HZT40_18025): polyphosphate kinase 2 [K22468; EC 2.7.4.34]

Modules complete in this genome
Cytochrome c oxidase, cbb3-type (M00156)
Cytochrome bd ubiquinol oxidase (M00153)
Cytochrome bc1 complex respiratory unit (M00151)
Cytochrome c oxidase, prokaryotes (M00155)
F-type ATPase, prokaryotes and chloroplasts (M00157)
